ursolate biosynthesis

Organism: Theobroma cacao
Source: CocoaCyc enzyme list, placed on PMN pathways by enzyme name (computationally predicted pathway/genome database)

Identifier: PWY-7068
Pathway class: Triterpenoid Biosynthesis
Linked pathways: α-amyrin -> α-amyrin biosynthesis
Evidence in the reference record: computational

Summary (from the reference record of this pathway):
Ursolate is a pentacyclic triterpenoic acid that occurs naturally in many plants. As many other triterpenoids ursolate (ursolic acid) has been reported to exhibit a variety of pharmacological effects such as antibacterial and cytotoxic activity [PMID 18835348], preventing and treatment of various cancers [PMID 22427843] [PMID 22549898], anti-human immunodeficiency virus (HIV) activities [PMID 19520182] and is considered as potential anti-Alzheimer's disease therapeutic [PMID 22430119]. The cyclization of 2,3-oxidosqualene to form α-amyrin in this pathway is catalyzed by a oxidosqualene cyclase (α-amyrin synthase) (see epoxysqualene biosynthesis). A microsomal cytochrome P450-dependent oxidase (CYP716A12) catalyzes a series of oxidation reactions at C-28 of the α-amyrin backbone which results in the formation of ursolate through the intermediates uvaol and probably ursolic aldehyde. The multifunctional α-amyrin 28-oxidase (CYP716A12) was not only able to carry out the three sequential oxidation steps from α-amyrin towards ursolate but was also found to catalyze the three-step-oxidation of both lupeol to form betulinate (acting as lupeol 28-oxidase, see betulinate biosynthesis) and β-amyrin to biosynthesize oleanolate (acting as β-amyrin 28-oxidase, see oleanolate biosynthesis) [PMID 22039103]. Besides the multifunctional Medicago lupeol 28-oxidase another cytochrome P450-dependent oxidase (CYP716A15) has been identified in Vitis vinifera through coexpression analysis and shown to catalyze the same series of oxidations on C-28 of the α-amyrin core structure to form ursolate [PMID 22039103]. Such multifunctional cytochrome P450's functionalizing substrate backbones with a series of oxidative steps have also been reported in the formation of another triterpenoid, i.e. glycyrrhetinate (see glycyrrhetinate biosynthesis) where β-amyrin 11-oxidase (CYP88D6) and 11-oxo-β-amyrin 30-oxidase (CYP72A154) have been shown to carry out a sequential two (on C-11) and three-step substrate oxidation (on C-30), respectively [PMID 18779566] [PMID 22128119].

Reactions in order:
1. α-amyrin + NADPH + dioxygen + H+ => uvaol + NADP+ + H2O (EC 1.14.13; RXN-13500)
   enzyme: beta-amyrin 28-monooxygenase, encoded by Thecc.08G193400, Thecc.08G193000, Thecc.08G193100, Thecc.06G007500, Thecc.06G052700, Thecc.09G205000, Thecc.06G052900, Thecc.09G000600
2. uvaol + NADPH + dioxygen + H+ => ursolic aldehyde + NADP+ + 2 H2O (EC 1.14.19; RXN-13501)
   enzyme: beta-amyrin 28-monooxygenase, encoded by Thecc.08G193400, Thecc.08G193000, Thecc.08G193100, Thecc.06G007500, Thecc.06G052700, Thecc.09G205000, Thecc.06G052900, Thecc.09G000600
3. ursolic aldehyde + NADPH + dioxygen + H+ => ursolate + NADP+ + H2O (EC 1.14.13; RXN-13502)
   enzyme: beta-amyrin 28-monooxygenase, encoded by Thecc.08G193400, Thecc.08G193000, Thecc.08G193100, Thecc.06G007500, Thecc.06G052700, Thecc.09G205000, Thecc.06G052900, Thecc.09G000600

Genes (8): Thecc.08G193400, Thecc.08G193000, Thecc.08G193100, Thecc.06G007500, Thecc.06G052700, Thecc.09G205000, Thecc.06G052900, Thecc.09G000600
